Lactobacillus amylovorus PMRA3

Carbohydrate-active enzymes of this genome, by CAZy family (locus or protein name [GenBank protein]).
Taxonomy ID: 1604
Lineage: cellular organisms; Bacteria; Bacillati; Bacillota; Bacilli; Lactobacillales; Lactobacillaceae; Lactobacillus
Glycoside Hydrolases (GH) in 31 proteins; GlycosylTransferases (GT) in 32 proteins; Carbohydrate Esterases (CE) in 2 proteins; Carbohydrate-Binding Modules (CBM) in 6 proteins

GH1
  DM298_06505 [QDD70547.1]
  DM298_06470 [QDD70540.1]
  DM298_06455 [QDD70537.1]
  DM298_07260 [QDD70679.1]
GH2
  DM298_03175 [QDD69994.1]
GH3
  DM298_06975 [QDD70629.1]
  DM298_08405 [QDD70876.1]
GH4
  DM298_09125 [QDD70993.1]
GH8
  DM298_00570 (fragment) [QDD71236.1]
GH13
  DM298_07475 [QDD70715.1]
  DM298_01300 [QDD69696.1]
  DM298_10030 [QDD71151.1]
  DM298_09980 [QDD71141.1]
  DM298_03250 (GtfA) [QDD70009.1]
  DM298_05840 (fragment) [QDD70429.1]
GH25
  DM298_05080 [QDD70318.1]
  DM298_04555 [QDD70230.1]
  DM298_10210 [QDD71183.1]
  DM298_03660 [QDD70066.1]
GH31
  DM298_00730 [QDD69594.1]
  DM298_09710 [QDD71095.1]
GH32
  DM298_01965 [QDD69820.1]
GH36
  DM298_03245 [QDD70008.1]
GH42
  DM298_03190 [QDD69997.1]
GH65
  DM298_10020 [QDD71149.1]
GH73
  DM298_08230 [QDD70848.1]
  DM298_00920 [QDD69630.1]
GH170
  DM298_10135 [QDD71168.1]
GT1
  DM298_09205 (fragment) [QDD71007.1]
  DM298_09195 (fragment) [QDD71005.1]
GT2
  DM298_09275 [QDD71016.1]
  DM298_09170 [QDD71001.1]
  DM298_09295 [QDD71020.1]
  DM298_00565 [QDD69566.1]
  DM298_00655 [QDD69580.1]
  DM298_09190 [QDD71004.1]
  DM298_09280 [QDD71017.1]
GT4
  DM298_09300 (fragment) [QDD71021.1]
  DM298_08275 [QDD70855.1]
  DM298_05825 [QDD70426.1]
  DM298_02360 [QDD69859.1]
  DM298_09310 [QDD71023.1]
  DM298_09305 (fragment) [QDD71022.1]
  DM298_09155 [QDD70998.1]
GT5
  DM298_07485 [QDD71279.1]
GT8
  DM298_00350 [QDD69529.1]
  DM298_00355 [QDD69530.1]
  DM298_00345 [QDD69528.1]
GT14
  DM298_09200 [QDD71006.1]
GT26
  DM298_08280 [QDD70856.1]
GT28
  DM298_06825 (MurG) [QDD70603.1]
GT32
  DM298_08245 [QDD70850.1]
GT35
  DM298_07480 [QDD71280.1]
GT51
  DM298_02710 [QDD69909.1]
  DM298_04980 [QDD70300.1]
GT111
  DM298_09315 [QDD71024.1]
GT119
  DM298_06695 [QDD70578.1]
  DM298_06980 [QDD70630.1]
GT125
  DM298_09180 [QDD71003.1]
GT131
  DM298_09290 [QDD71019.1]
CE9
  DM298_00735 (NagA) [QDD69595.1]
  DM298_08565 (NagA) [QDD70898.1]
CBM34+GH13
  DM298_10025 [QDD71150.1]
CBM41+CBM48+GH13
  DM298_08520 (PulA) [QDD70890.1]
CBM48+GH13
  DM298_07500 [QDD70718.1]
CBM50
  DM298_06090 [QDD70473.1]
  DM298_04485 [QDD70218.1]